Pathway: Galactose metabolism - Desulfovibrio aminophilus
KEGG pathway dami00052
Organism: Desulfovibrio aminophilus (Prokaryotes > Bacteria > Thermodesulfobacteriota > Desulfovibrio)
Genes are placed on KEGG's reference pathway by orthology. The organism may not use every step.
Only part of this genome's gene assignments is listed here.
Class: Metabolism > Carbohydrate metabolism

Reactions:
* D-Glucose 1-phosphate <=> alpha-D-Glucose 6-phosphate (R00959, EC 5.4.2.2). Catalysed by phosphoglucomutase: pgm (ACEB74_15260).
